MapMan bin: Protein homeostasis > ubiquitin-proteasome system > ubiquitin-fold protein deconjugation > RUB deconjugation > COP9 signalosome complex > component CSN3
Species: Aegilops tauschii
Database: MapMan bin assignment (PLAZA 5.0)
Identifier: 19.2.3.3.1.3
Parent bin: Protein homeostasis > ubiquitin-proteasome system > ubiquitin-fold protein deconjugation > RUB deconjugation > COP9 signalosome complex

Genes assigned to this bin (1):
- AET7Gv20784400
